Organism: Lotus japonicus
Source: MapMan bin assignment (PLAZA 5.0)

Ligase forming carbon-sulfur bond (8):
Lj1g0003240, Lj1g0012059, Lj2g0021043, Lj2g0027114, Lj3g0003610, Lj4g0019267, Lj5g0015960, LjContig00312_ERROPOS870357g0027823

Ligase forming nitrogen-metal bond (1):
Lj6g0020481

MapMan bin: Enzyme classification > EC_6 ligases
Identifier: 50.6
Parent bin: Enzyme classification
Child terms with annotated genes: Enzyme classification > EC_6 ligases > EC_6.2 ligase forming carbon-sulfur bond (8); Enzyme classification > EC_6 ligases > EC_6.6 ligase forming nitrogen-metal bond (1)
